Organism: Spirodela polyrhiza
Source: MapMan bin assignment (MapMan store resource 545)

Cytosolic (4):
spipo2g0074900, spipo2g0075000, spipo2g0090100, spipo2g0090400

Peroxisomal (2):
spipo1g0050300, spipo8g0028100

MapMan bin: Polyamine metabolism > polyamine degradation > FAD-dependent polyamine oxidase activities
Identifier: 8.5.2
Parent bin: Polyamine metabolism > polyamine degradation
Child terms with annotated genes: Polyamine metabolism > polyamine degradation > FAD-dependent polyamine oxidase activities > cytosolic polyamine oxidase (PAO1) (4); Polyamine metabolism > polyamine degradation > FAD-dependent polyamine oxidase activities > peroxisomal polyamine oxidase (PAO2/3/4) (2)
